Propanoate degradation in Escherichia coli 55989

Class: Organic acid metabolism. Proteins placed by automatic annotation (unreviewed entries).

Member: aconitate hydratase (EC 4.2.1.3); 2-methylcitrate dehydratase (EC 4.2.1.79). Genes: prpD (EC55989_0340, B7L4Y9)
  citrate = D-threo-isocitrate [RHEA:10336]
  (2S,3S)-2-methylcitrate = 2-methyl-cis-aconitate + H2O [RHEA:17725]
Member: aconitate hydratase (EC 4.2.1.3); 2-methylisocitrate dehydratase (EC 4.2.1.99). Genes: acnB (EC55989_0111, B7LFY5)
  citrate = D-threo-isocitrate [RHEA:10336]
  (2S,3R)-3-hydroxybutane-1,2,3-tricarboxylate = 2-methyl-cis-aconitate + H2O [RHEA:17941]
Member: methylisocitrate lyase (EC 4.1.3.30). Genes: prpB (EC55989_0338, B7L4Y7)
  (2S,3R)-3-hydroxybutane-1,2,3-tricarboxylate = pyruvate + succinate [RHEA:16809]
